Pathway: Valine, leucine and isoleucine degradation - Paucilactobacillus oligofermentans
KEGG pathway lol00280
Organism: Paucilactobacillus oligofermentans (Prokaryotes > Bacteria > Bacilli > Paucilactobacillus)
Genes are placed on KEGG's reference pathway by orthology. The organism may not use every step.
Class: Metabolism > Amino acid metabolism

Reactions
* L-Leucine <=> 4-Methyl-2-oxopentanoate. L-Leucine + 2-Oxoglutarate <=> 4-Methyl-2-oxopentanoate + L-Glutamate (R01090, EC 2.6.1.42). Catalysed by branched-chain amino acid aminotransferase: LACOL_1327.
* Enzyme N6-(dihydrolipoyl)lysine => Enzyme N6-(lipoyl)lysine. Enzyme N6-(dihydrolipoyl)lysine + NAD+ <=> Enzyme N6-(lipoyl)lysine + NADH + H+ (R07618, EC 1.8.1.4). Catalysed by dihydrolipoyl dehydrogenase: pdhD (LACOL_1150).
* Acetyl-CoA + Acetoacetyl-CoA => (S)-3-Hydroxy-3-methylglutaryl-CoA. (S)-3-Hydroxy-3-methylglutaryl-CoA + CoA <=> Acetyl-CoA + H2O + Acetoacetyl-CoA (R01978, EC 2.3.3.10). Catalysed by hydroxymethylglutaryl-CoA synthase: LACOL_1083.
* L-Valine <=> 3-Methyl-2-oxobutanoic acid. L-Valine + 2-Oxoglutarate <=> 3-Methyl-2-oxobutanoic acid + L-Glutamate (R01214, EC 2.6.1.42). Catalysed by branched-chain amino acid aminotransferase: LACOL_1327.
* L-Isoleucine <=> (S)-3-Methyl-2-oxopentanoic acid. L-Isoleucine + 2-Oxoglutarate <=> (S)-3-Methyl-2-oxopentanoic acid + L-Glutamate (R02199, EC 2.6.1.42). Catalysed by branched-chain amino acid aminotransferase: LACOL_1327.
